Organism: Acidithiobacillus ferrooxidans. Proteins placed by automatic annotation (unreviewed entries).

Sub-pathway: acetyl-CoA from acetate
Step 1 of 2: acetate kinase (EC 2.7.2.1). Genes: ackA (A4H96_14090, A0A179B6V6), ackA (DN052_00390, A0A2W1K408)
  acetate + ATP = acetyl phosphate + ADP [RHEA:11352]

Pathway: acetyl-CoA biosynthesis (metabolic intermediate biosynthesis) in Acidithiobacillus ferrooxidans.
